Organism: Caloenas nicobarica. Proteins placed by automatic annotation (unreviewed entries).

Sub-pathway: pyruvate from L-alanine
Step 1 of 1: alanine transaminase (EC 2.6.1.2). Genes: Gpt2_0 (CALNIC_R10287, A0A7K6SL95), Gpt2_1 (CALNIC_R05759, A0A7K6SZ65)
  L-alanine + 2-oxoglutarate = pyruvate + L-glutamate [RHEA:19453]

Pathway: L-alanine degradation via transaminase pathway (amino-acid degradation) in Caloenas nicobarica.
